Arginine and proline metabolism in Geotoga petraea WG14
Subsystem of EMBL GEMs Geotoga petraea WG14, a genome-scale metabolic model of Geotoga petraea WG14. It holds 17 reactions and 10 genes.
The model file names no subsystems; reactions are grouped by the subsystem or pathway that their identifiers have in BiGG, VMH, KEGG or MetaCyc, so a group may be only a fragment of its pathway.

- S-Adenosyl-L-methionine + H+ -> S-Adenosylmethioninamine + CO2 in the cytosol. Adenosylmethionine decarboxylase (EC 4.1.1.50), encoded by WP_091404347.1.
- S-Adenosylmethioninamine + Putrescine -> 5-Methylthioadenosine + H+ + Spermidine in the cytosol. Spermidine synthase (EC 2.5.1.16), encoded by WP_091404349.1.
- 5-Methylthioadenosine + Phosphate -> Adenine + 5-Methylthio-5-deoxy-D-ribose 1-phosphate in the cytosol. 5  methylthioadenosine phosphorylase (EC 2.4.2.28), no gene assigned.
- 5-Methylthio-5-deoxy-D-ribose 1-phosphate <-> 5-Methylthio-5-deoxy-D-ribulose 1-phosphate in the cytosol. 5-methylthioribose-1-phosphate isomerase (EC 5.3.1.23), encoded by WP_091401974.1.
- 5-Methylthio-5-deoxy-D-ribulose 1-phosphate -> H2O + 2,3-diketo-5-methylthio-1-phosphopentane in the cytosol. 5-Methylthio-5-deoxy-D-ribulose 1-phosphate dehydratase (EC 4.2.1.109), no gene assigned.
- 3 H2O + 2 Nicotinamide adenine dinucleotide + 2,3-diketo-5-methylthio-1-phosphopentane -> Formate + 4 H+ + 2 Nicotinamide adenine dinucleotide - reduced + Phosphate + 2-keto-4-methylthiobutyrate in the cytosol. 2,3-diketo-5-methylthio-1-phosphopentane degradation reaction, no gene assigned.
- L-Glutamate + 2-keto-4-methylthiobutyrate -> 2-Oxoglutarate + L-Methionine in the cytosol. 2-keto-4-methylthiobutyrate transamination (EC 2.6.1.5, 2.6.1.57), encoded by WP_091401929.1.
- N2-Acetyl-L-ornithine + 2-Oxoglutarate <-> N-Acetyl-L-glutamate 5-semialdehyde + L-Glutamate in the cytosol. Acetylornithine transaminase (EC 2.6.1.11), encoded by WP_091404116.1.
- 2-Oxoglutarate + Ornithine -> L-Glutamate + L-Glutamate 5-semialdehyde in the cytosol. Ornithine transaminase (EC 2.6.1.13), encoded by WP_091404116.1.
- L-Glutamate 5-semialdehyde -> 1-Pyrroline-5-carboxylate + H+ + H2O in the cytosol. L-glutamate 5-semialdehyde dehydratase (spontaneous), spontaneous (no gene).
- 1-Pyrroline-5-carboxylate + 2 H+ + Nicotinamide adenine dinucleotide phosphate - reduced -> Nicotinamide adenine dinucleotide phosphate + L-Proline in the cytosol. Pyrroline-5-carboxylate reductase (EC 1.5.1.2), encoded by WP_091403209.1.
- 1-Pyrroline-5-carboxylate + 2 H+ + Nicotinamide adenine dinucleotide - reduced -> Nicotinamide adenine dinucleotide + L-Proline in the cytosol. Pyrroline-5-carboxylate reductase(nadh) (EC 1.5.99.8), encoded by WP_091403209.1.
- 2-Oxoglutarate + Putrescine -> 4-Aminobutanal + L-Glutamate in the cytosol. Putrescine Transaminase (EC 2.6.1.82), no gene assigned.
- 4-Aminobutanal + H2O + Nicotinamide adenine dinucleotide -> 4-Aminobutanoate + 2 H+ + Nicotinamide adenine dinucleotide - reduced in the cytosol. Aminobutyraldehyde dehydrogenase (EC 1.2.1.3), encoded by WP_091403247.1.
- H2O + L-Prolinylglycine -> Glycine + L-Proline in the cytosol. Aminopeptidase (pro-gly), encoded by WP_091405622.1.
- Carbamoyl phosphate + Ornithine <-> L-Citrulline + H+ + Phosphate in the cytosol. Ornithine carbamoyltransferase (EC 2.1.3.3), encoded by WP_091401681.1.
- H+ + Ornithine -> CO2 + Putrescine in the cytosol. Ornithine Decarboxylase (EC 4.1.1.17), encoded by WP_091403239.1.

Genes: WP_091403247.1, WP_091404116.1, WP_091404347.1, WP_091405622.1, WP_091401974.1, WP_091401681.1, WP_091403239.1, WP_091403209.1, WP_091404349.1, WP_091401929.1